A KEGG organism pathway
Organism: Achromobacter ruhlandii SCCH3:ACH 33-1365
Projected from a reference pathway through KEGG orthologs, so not all of it need apply to this organism.
Only part of this genome's gene assignments is listed here.

[Reactions]
  Glycerol => sn-Glycerol 3-phosphate. ATP + Glycerol <=> ADP + sn-Glycerol 3-phosphate (R00847, EC 2.7.1.30). Catalysed by glycerol kinase: glpK1 (AruCF_0350).
  1,2-Diacyl-sn-glycerol => Phosphatidate. ATP + 1,2-Diacyl-sn-glycerol <=> ADP + Phosphatidate (R02240, EC 2.7.1.107). Catalysed by diacylglycerol kinase (ATP): AruCF_4338.
  1,2-Diacyl-sn-glycerol => 1,2-Diacyl-3-alpha-D-glucosyl-sn-glycerol. UDP-glucose + 1,2-Diacyl-sn-glycerol <=> UDP + 1,2-Diacyl-3-alpha-D-glucosyl-sn-glycerol (R10850, EC 2.4.1.337). Catalysed by 1,2-diacylglycerol 3-alpha-glucosyltransferase/glucuronosyltransferase: AruCF_5511.
  Glycerol <=> D-Glyceraldehyde. Glycerol + NADP+ <=> D-Glyceraldehyde + NADPH + H+ (R01041, EC 1.1.1.2). Catalysed by alcohol dehydrogenase (NADP+): AruCF_1748.

This pathway is Glycerolipid metabolism - Achromobacter ruhlandii SCCH3:ACH 33-1365.
KEGG pathway aruh00561
Class: Metabolism > Lipid metabolism
